A KEGG organism pathway
Organism: Roseibium porphyridii (Prokaryotes > Bacteria > Alphaproteobacteria > Roseibium)
Genes are placed on KEGG's reference pathway by orthology. The organism may not use every step.

Reaction sequence 1 (genes listed for only part of it):
Step 1: Malonyl-[acyl-carrier protein] => Malonyl-[acp] methyl ester. Reaction R09543. No gene is listed for this step.
Step 2: Malonyl-[acp] methyl ester => 3-Ketoglutaryl-[acp] methyl ester. Malonyl-[acp] methyl ester + Malonyl-[acyl-carrier protein] <=> 3-Ketoglutaryl-[acp] methyl ester + CO2 + Acyl-carrier protein (R10115, EC 2.3.1.179, 2.3.1.41). Catalysed by 3-oxoacyl-[acyl-carrier-protein] synthase I: fabB (K1718_01970); 3-oxoacyl-[acyl-carrier-protein] synthase II: fabF (K1718_17920), fabF (K1718_20520).
Step 3: 3-Ketoglutaryl-[acp] methyl ester => 3-Hydroxyglutaryl-[acp] methyl ester. 3-Ketoglutaryl-[acp] methyl ester + NADPH + H+ <=> 3-Hydroxyglutaryl-[acp] methyl ester + NADP+ (R10116, EC 1.1.1.100). Catalysed by 3-oxoacyl-[acyl-carrier protein] reductase: K1718_10850, fabG (K1718_17930), K1718_19260, K1718_25470.
Step 4: 3-Hydroxyglutaryl-[acp] methyl ester => Enoylglutaryl-[acp] methyl ester. 3-Hydroxyglutaryl-[acp] methyl ester <=> Enoylglutaryl-[acp] methyl ester + H2O (R10117, EC 4.2.1.59). Catalysed by 3-hydroxyacyl-[acyl-carrier-protein] dehydratase: fabZ (K1718_14560).
Step 5: Enoylglutaryl-[acp] methyl ester => Glutaryl-[acp] methyl ester. Enoylglutaryl-[acp] methyl ester + NADPH + H+ <=> Glutaryl-[acp] methyl ester + NADP+ (R10118, EC 1.3.1.10). Catalysed by enoyl-[acyl-carrier protein] reductase I: fabI (K1718_01975), fabI (K1718_20575), fabI (K1718_22150).
Step 6: Glutaryl-[acp] methyl ester => 3-Ketopimeloyl-[acp] methyl ester. Glutaryl-[acp] methyl ester + Malonyl-[acyl-carrier protein] <=> 3-Ketopimeloyl-[acp] methyl ester + CO2 + Acyl-carrier protein (R10119, EC 2.3.1.179, 2.3.1.41). Catalysed by 3-oxoacyl-[acyl-carrier-protein] synthase I: fabB; 3-oxoacyl-[acyl-carrier-protein] synthase II: fabF.
Step 7: 3-Ketopimeloyl-[acp] methyl ester => 3-Hydroxypimeloyl-[acp] methyl ester. 3-Ketopimeloyl-[acp] methyl ester + NADPH + H+ <=> 3-Hydroxypimeloyl-[acp] methyl ester + NADP+ (R10120, EC 1.1.1.100). Catalysed by 3-oxoacyl-[acyl-carrier protein] reductase: K1718_10850, fabG, K1718_19260, K1718_25470.
Step 8: 3-Hydroxypimeloyl-[acp] methyl ester => Enoylpimeloyl-[acp] methyl ester. 3-Hydroxypimeloyl-[acp] methyl ester <=> Enoylpimeloyl-[acp] methyl ester + H2O (R10121, EC 4.2.1.59). Catalysed by 3-hydroxyacyl-[acyl-carrier-protein] dehydratase: fabZ.
Step 9: Enoylpimeloyl-[acp] methyl ester => Pimeloyl-[acyl-carrier protein] methyl ester. Enoylpimeloyl-[acp] methyl ester + NADPH + H+ <=> Pimeloyl-[acyl-carrier protein] methyl ester + NADP+ (R10122, EC 1.3.1.10). Catalysed by enoyl-[acyl-carrier protein] reductase I: fabI.
Step 10: Pimeloyl-[acyl-carrier protein] methyl ester => Pimeloyl-[acyl-carrier protein]. Reaction R09725. No gene is listed for this step.

Further reactions:
Biotin => Biotinyl-5'-AMP. ATP + Biotin <=> Diphosphate + Biotinyl-5'-AMP (R01074, EC 6.3.4.15). Catalysed by BirA family transcriptional regulator, biotin operon repressor / biotin---[acetyl-CoA-carboxylase] ligase: K1718_14450.
Biotinyl-5'-AMP => Holo-[carboxylase]. Biotinyl-5'-AMP + Apo-[carboxylase] <=> AMP + Holo-[carboxylase] (R05145, EC 6.3.4.15). Catalysed by BirA family transcriptional regulator, biotin operon repressor / biotin---[acetyl-CoA-carboxylase] ligase: K1718_14450.
Biotin sulfoxide => Biotin. Biotin sulfoxide + NADPH + H+ <=> Biotin + NADP+ + H2O (R10127, EC 1.-.-.-). Catalysed by biotin/methionine sulfoxide reductase: K1718_16050.

This pathway is Biotin metabolism - Roseibium porphyridii.
KEGG pathway rpop00780
Class: Metabolism > Metabolism of cofactors and vitamins

Biotin (vitamin H or vitamin B7) is the essential cofactor of biotin-dependent carboxylases, such as pyruvate carboxylase and acetyl-CoA carboxylase. Mammals cannot synthesize biotin, while in bacteria, fungi, and plants it is synthesized from pimelate thioester through different pathways. In E. coli and many organisms, pimelate thioester is derived from malonyl-ACP. The pathway starts with the methylation to malonyl-ACP methyl ester, followed by the fatty acid chain elongation cycle to form pimeloyl-ACP methyl ester, which is then demethylated to form pimeloyl-ACP. Pimeloyl-ACP is converted to biotin through the final four steps in the biotin bicyclic ring assembly, which are conserved among biotin-producing organisms. In B. subtilis, biotin is derived from pimeloyl-ACP formed by oxidative cleavage of long-chain acyl-ACPs. Some bacteria synthesize biotin from pimeloyl-CoA derived from pimelate. Biotin is covalently attached to biotin-dependent carboxylase by biotin protein ligase, also known as holocarboxylase synthase in mammals, to form an active holocarboxylase. After degradation of the biotinylated carboxylase into biocytin, it is further degraded by biotinidase to release free biotin, which is recycled in holocarboxylase synthesis. Biotin is catabolized by beta-oxidation of the valeric acid side chain or oxidation of sulfur in the heterocyclic ring.
